Fatty acid biosynthesis in Novilysobacter ciconiae

Class: Lipid metabolism. Proteins placed by automatic annotation (unreviewed entries).

Member: enoyl-[acyl-carrier-protein] reductase (NADH) (EC 1.3.1.9). Genes: INQ41_09870 (A0A7S6UET7)
  a 2,3-saturated acyl-[ACP] + NAD(+) = a (2E)-enoyl-[ACP] + NADH + H(+) [RHEA:10240]
Member: beta-ketoacyl-[acyl-carrier-protein] synthase III (EC 2.3.1.180). Genes: fabH (INQ41_09735, A0A7S6ZRL7)
  malonyl-[ACP] + acetyl-CoA + H(+) = 3-oxobutanoyl-[ACP] + CO2 + CoA [RHEA:12080]
Member: 3-hydroxyacyl-[acyl-carrier-protein] dehydratase (EC 4.2.1.59); trans-2-decenoyl-[acyl-carrier-protein] isomerase (EC 5.3.3.14). Genes: fabA (INQ41_11300, A0A7S6ZRY3)
  a (3R)-hydroxyacyl-[ACP] = a (2E)-enoyl-[ACP] + H2O [RHEA:13097]
  (3R)-hydroxydecanoyl-[ACP] = (2E)-decenoyl-[ACP] + H2O [RHEA:41860]
  (2E)-decenoyl-[ACP] = (3Z)-decenoyl-[ACP] [RHEA:23568]
Member: 3-oxoacyl-[acyl-carrier-protein] reductase (EC 1.1.1.100). Genes: fabG (INQ41_09725, A0A7S6UES9)
  a (3R)-hydroxyacyl-[ACP] + NADP(+) = a 3-oxoacyl-[ACP] + NADPH + H(+) [RHEA:17397]
Member: beta-ketoacyl-[acyl-carrier-protein] synthase I (EC 2.3.1.41). Genes: fabB (INQ41_11295, A0A7S6ZS14)
  a fatty acyl-[ACP] + malonyl-[ACP] + H(+) = a 3-oxoacyl-[ACP] + holo-[ACP] + CO2 [RHEA:22836]
  (3Z)-decenoyl-[ACP] + malonyl-[ACP] + H(+) = 3-oxo-(5Z)-dodecenoyl-[ACP] + holo-[ACP] + CO2 [RHEA:54940]
Member: beta-ketoacyl-[acyl-carrier-protein] synthase I (EC 2.3.1.41); beta-ketoacyl-[acyl-carrier-protein] synthase II (EC 2.3.1.179). Genes: fabF (INQ41_09715, A0A7S6ZRW9)
  a fatty acyl-[ACP] + malonyl-[ACP] + H(+) = a 3-oxoacyl-[ACP] + holo-[ACP] + CO2 [RHEA:22836]
  (9Z)-hexadecenoyl-[ACP] + malonyl-[ACP] + H(+) = 3-oxo-(11Z)-octadecenoyl-[ACP] + holo-[ACP] + CO2 [RHEA:55040]
Other members. Genes: INQ41_08910 (A0A7S6UEJ4), acpP (INQ41_09720, A0A7S6UET0), INQ41_00635 (A0A7S6UG39), INQ41_01865 (A0A7S6UGF4)
